D-glycero-D-manno-heptose 7-phosphate biosynthesis in endosymbiont of Ridgeia piscesae

Class: Carbohydrate biosynthesis. Proteins placed by automatic annotation (unreviewed entries).

Sub-pathway: D-glycero-alpha-D-manno-heptose 7-phosphate and D-glycero-beta-D-manno-heptose 7-phosphate from sedoheptulose 7-phosphate
Step 1 of 1: D-sedoheptulose-7-phosphate isomerase (EC 5.3.1.28). Genes: gmhA (Ga0074115_107115, A0A0T5YVG3)
  2 D-sedoheptulose 7-phosphate = D-glycero-alpha-D-manno-heptose 7-phosphate + D-glycero-beta-D-manno-heptose 7-phosphate [RHEA:27489]
